L-homoserine biosynthesis in Corynebacterium pseudopelargi
Subsystem of Corynebacterium-Pseudopelargi (paromita98/RECONSTRUCTION-OF-GENOME-SCALE-METABOLIC-MODEL), a genome-scale metabolic model of Corynebacterium pseudopelargi. It holds 4 reactions and 3 genes.

1. ATP:L-aspartate 4-phosphotransferase, EC 2.7.2.4
   ATP + L-Aspartate <=> ADP + 4-Phospho-L-aspartate  (cytosol)
   Genes: NZ_CP033898_1_2209188_2207989
   KEGG R00480; MetaNetX MNXR96085

2. L-Aspartate-4-semialdehyde:NADP+ oxidoreductase (phosphorylating), EC 1.2.1.11
   Phosphate + NADP + L-Aspartate4-semialdehyde <=> H+ + NADPH + 4-Phospho-L-aspartate  (cytosol)
   Genes: NZ_CP033898_1_2207896_2206874
   KEGG R02291; MetaNetX MNXR96039

3. L-Homoserine:NAD+ oxidoreductase, EC 1.1.1.3
   H+ + NADH + L-Aspartate4-semialdehyde => NAD + L-Homoserine  (cytosol)
   Genes: NZ_CP033898_1_1465225_1464005
   KEGG R01773; MetaNetX MNXR100735

4. L-Homoserine:NADP+ oxidoreductase, EC 1.1.1.3
   H+ + NADPH + L-Aspartate4-semialdehyde => NADP + L-Homoserine  (cytosol)
   Genes: NZ_CP033898_1_1465225_1464005
   KEGG R01775; MetaNetX MNXR100734

Genes: NZ_CP033898_1_2209188_2207989, NZ_CP033898_1_1465225_1464005, NZ_CP033898_1_2207896_2206874